# Purine metabolism - Kaistella sp. 97-N-M2
KEGG pathway kaq00230
Organism: Kaistella sp. 97-N-M2 (Prokaryotes > Bacteria > Bacteroidota > Kaistella)
The steps and any description are KEGG's general ones. This genome's genes are matched to them by orthology.
Only part of this genome's gene assignments is listed here.
Class: Metabolism > Nucleotide metabolism

## De novo purine biosynthesis, PRPP + glutamine => IMP (module M00048, partly present)
1. 5-Phospho-alpha-D-ribose 1-diphosphate + L-Glutamine => 5-Phosphoribosylamine. 5-Phosphoribosylamine + Diphosphate + L-Glutamate <=> L-Glutamine + 5-Phospho-alpha-D-ribose 1-diphosphate + H2O (R01072, EC 2.4.2.14). Catalysed by amidophosphoribosyltransferase: purF (L0B70_10200).
2. 5-Phosphoribosylamine => 5'-Phosphoribosylglycinamide. ATP + 5-Phosphoribosylamine + Glycine <=> ADP + Orthophosphate + 5'-Phosphoribosylglycinamide (R04144, EC 6.3.4.13). Catalysed by phosphoribosylamine---glycine ligase: purD (L0B70_09500).
3. 5'-Phosphoribosylglycinamide => 5'-Phosphoribosyl-N-formylglycinamide. 10-Formyltetrahydrofolate + 5'-Phosphoribosylglycinamide <=> Tetrahydrofolate + 5'-Phosphoribosyl-N-formylglycinamide (R04325, EC 2.1.2.2). Catalysed by phosphoribosylglycinamide formyltransferase 1: purN (L0B70_09485).
4. 5'-Phosphoribosyl-N-formylglycinamide => 2-(Formamido)-N1-(5'-phosphoribosyl)acetamidine. Reaction R04463.
5. 2-(Formamido)-N1-(5'-phosphoribosyl)acetamidine => Aminoimidazole ribotide. ATP + 2-(Formamido)-N1-(5'-phosphoribosyl)acetamidine <=> ADP + Orthophosphate + Aminoimidazole ribotide (R04208, EC 6.3.3.1). Catalysed by phosphoribosylformylglycinamidine cyclo-ligase: purM (L0B70_09480).
6. Aminoimidazole ribotide => 5-Carboxyamino-1-(5-phospho-D-ribosyl)imidazole. Reaction R07404.
7. 5-Carboxyamino-1-(5-phospho-D-ribosyl)imidazole <=> 1-(5-Phospho-D-ribosyl)-5-amino-4-imidazolecarboxylate (R07405, EC 5.4.99.18). Catalysed by 5-(carboxyamino)imidazole ribonucleotide mutase: purE (L0B70_02310).
8. 1-(5-Phospho-D-ribosyl)-5-amino-4-imidazolecarboxylate <=> 1-(5'-Phosphoribosyl)-5-amino-4-(N-succinocarboxamide)-imidazole. Reaction R04591.
9. 1-(5'-Phosphoribosyl)-5-amino-4-(N-succinocarboxamide)-imidazole <=> 1-(5'-Phosphoribosyl)-5-amino-4-imidazolecarboxamide. Reaction R04559.
10. 1-(5'-Phosphoribosyl)-5-amino-4-imidazolecarboxamide => 1-(5'-Phosphoribosyl)-5-formamido-4-imidazolecarboxamide. 10-Formyltetrahydrofolate + 1-(5'-Phosphoribosyl)-5-amino-4-imidazolecarboxamide <=> Tetrahydrofolate + 1-(5'-Phosphoribosyl)-5-formamido-4-imidazolecarboxamide (R04560, EC 2.1.2.3). Catalysed by phosphoribosylaminoimidazolecarboxamide formyltransferase / IMP cyclohydrolase: purH (L0B70_09495).
11. 1-(5'-Phosphoribosyl)-5-formamido-4-imidazolecarboxamide <=> IMP. IMP + H2O <=> 1-(5'-Phosphoribosyl)-5-formamido-4-imidazolecarboxamide (R01127, EC 3.5.4.10). Catalysed by phosphoribosylaminoimidazolecarboxamide formyltransferase / IMP cyclohydrolase: purH.

## Guanine ribonucleotide biosynthesis, IMP => GDP,GTP (module M00050, partly present)
1. IMP => Xanthosine 5'-phosphate. IMP + NAD+ + H2O <=> Xanthosine 5'-phosphate + NADH + H+ (R01130, EC 1.1.1.205). Catalysed by IMP dehydrogenase: guaB (L0B70_03385).
2. Xanthosine 5'-phosphate => GMP. ATP + Xanthosine 5'-phosphate + Ammonia <=> AMP + Diphosphate + GMP (R01230, EC 6.3.5.2). Catalysed by GMP synthase (glutamine-hydrolysing): guaA (L0B70_09505). Alternatively: ATP + Xanthosine 5'-phosphate + L-Glutamine + H2O <=> AMP + Diphosphate + GMP + L-Glutamate (R01231, EC 6.3.5.2). Catalysed by GMP synthase (glutamine-hydrolysing): guaA.
3. GMP <=> GDP. ATP + GMP <=> ADP + GDP (R00332, EC 2.7.4.8). Catalysed by guanylate kinase: gmk (L0B70_07655).
4. GDP <=> GTP. Reaction R00330.

## Guanine ribonucleotide degradation, GMP => Urate (module M00959, partly present)
1. GMP => Guanosine. GMP + H2O <=> Guanosine + Orthophosphate (R01227, EC 3.1.3.5). Catalysed by 5'/3'-nucleotidase: surE (L0B70_05700).
2. Guanosine <=> Guanine. Guanosine + Orthophosphate <=> Guanine + alpha-D-Ribose 1-phosphate (R02147, EC 2.4.2.1). Catalysed by purine-nucleoside phosphorylase: deoD (L0B70_06890).
3. Guanine => Xanthine. Reaction R01676.
4. Xanthine => Urate. Reaction R02103 or R02107.

## Further reactions
IMP => Inosine. IMP + H2O <=> Inosine + Orthophosphate (R01126, EC 3.1.3.5). Catalysed by 5'/3'-nucleotidase: surE.
AMP => Adenosine. AMP + H2O <=> Adenosine + Orthophosphate (R00183, EC 3.1.3.5). Catalysed by 5'/3'-nucleotidase: surE.
Inosine <=> Hypoxanthine. Inosine + Orthophosphate <=> Hypoxanthine + alpha-D-Ribose 1-phosphate (R01863, EC 2.4.2.1). Catalysed by purine-nucleoside phosphorylase: deoD.
5-Hydroxyisourate => 5-Hydroxy-2-oxo-4-ureido-2,5-dihydro-1H-imidazole-5-carboxylate. 5-Hydroxyisourate + H2O <=> 5-Hydroxy-2-oxo-4-ureido-2,5-dihydro-1H-imidazole-5-carboxylate (R06601, EC 3.5.2.17). Catalysed by 5-hydroxyisourate hydrolase: uraH (L0B70_12020).
1-(5'-Phosphoribosyl)-5-amino-4-imidazolecarboxamide <=> 5-Amino-4-imidazolecarboxyamide. 1-(5'-Phosphoribosyl)-5-amino-4-imidazolecarboxamide + Diphosphate <=> 5-Amino-4-imidazolecarboxyamide + 5-Phospho-alpha-D-ribose 1-diphosphate (R04378, EC 2.4.2.7). Catalysed by adenine phosphoribosyltransferase: L0B70_04880.
Hypoxanthine => IMP. IMP + Diphosphate <=> Hypoxanthine + 5-Phospho-alpha-D-ribose 1-diphosphate (R01132, EC 2.4.2.8). Catalysed by hypoxanthine phosphoribosyltransferase: hpt (L0B70_09990).
Adenine <=> Deoxyadenosine. Deoxyadenosine + Orthophosphate <=> Adenine + 2-Deoxy-D-ribose 1-phosphate (R02557, EC 2.4.2.1). Catalysed by purine-nucleoside phosphorylase: deoD.
Deoxyadenosine => dAMP. ATP + Deoxyadenosine <=> ADP + dAMP (R02089, EC 2.7.1.76). Catalysed by deoxyadenosine/deoxycytidine kinase: L0B70_00835.
dAMP <=> Deoxyadenosine. dAMP + H2O <=> Deoxyadenosine + Orthophosphate (R02088, EC 3.1.3.5). Catalysed by 5'/3'-nucleotidase: surE.
Deoxyinosine <=> Hypoxanthine. Deoxyinosine + Orthophosphate <=> Hypoxanthine + 2-Deoxy-D-ribose 1-phosphate (R02748, EC 2.4.2.1). Catalysed by purine-nucleoside phosphorylase: deoD.
AMP <=> Adenine. AMP + Diphosphate <=> Adenine + 5-Phospho-alpha-D-ribose 1-diphosphate (R00190, EC 2.4.2.7). Catalysed by adenine phosphoribosyltransferase: L0B70_04880.
Adenosine <=> Adenine. Adenosine + Orthophosphate <=> Adenine + alpha-D-Ribose 1-phosphate (R01561, EC 2.4.2.1). Catalysed by purine-nucleoside phosphorylase: deoD.
Xanthine => Xanthosine 5'-phosphate. Xanthosine 5'-phosphate + Diphosphate <=> Xanthine + 5-Phospho-alpha-D-ribose 1-diphosphate (R02142, EC 2.4.2.8). Catalysed by hypoxanthine phosphoribosyltransferase: hpt.
Xanthosine 5'-phosphate => Xanthosine. Xanthosine 5'-phosphate + H2O <=> Xanthosine + Orthophosphate (R02719, EC 3.1.3.5). Catalysed by 5'/3'-nucleotidase: surE.
Xanthosine <=> Xanthine. Xanthosine + Orthophosphate <=> Xanthine + alpha-D-Ribose 1-phosphate (R02297, EC 2.4.2.1). Catalysed by purine-nucleoside phosphorylase: deoD.
Guanine => GMP. GMP + Diphosphate <=> Guanine + 5-Phospho-alpha-D-ribose 1-diphosphate (R01229, EC 2.4.2.8). Catalysed by hypoxanthine phosphoribosyltransferase: hpt.
dGTP => dGMP. dGTP + H2O <=> dGMP + Diphosphate (R01855, EC 3.6.1.-). Catalysed by XTP/dITP diphosphohydrolase: rdgB (L0B70_01005).
dGMP <=> Deoxyguanosine. dGMP + H2O <=> Deoxyguanosine + Orthophosphate (R01968, EC 3.1.3.5). Catalysed by 5'/3'-nucleotidase: surE.
dGMP <=> dGDP. ATP + dGMP <=> ADP + dGDP (R02090, EC 2.7.4.8). Catalysed by guanylate kinase: gmk.
dZMP => dZDP. dZMP + ATP <=> dZDP + ADP (R12852, EC 2.7.4.8). Catalysed by guanylate kinase: gmk.
Deoxyguanosine <=> Guanine. Deoxyguanosine + Orthophosphate <=> Guanine + 2-Deoxy-D-ribose 1-phosphate (R01969, EC 2.4.2.1). Catalysed by purine-nucleoside phosphorylase: deoD.
ITP => IMP. ITP + H2O <=> IMP + Diphosphate (R00720, EC 3.6.1.66). Catalysed by XTP/dITP diphosphohydrolase: rdgB.
XTP => Xanthosine 5'-phosphate. XTP + H2O <=> Xanthosine 5'-phosphate + Diphosphate (R02720, EC 3.6.1.66). Catalysed by XTP/dITP diphosphohydrolase: rdgB.
dITP => 2'-Deoxyinosine 5'-phosphate. dITP + H2O <=> 2'-Deoxyinosine 5'-phosphate + Diphosphate (R03531, EC 3.6.1.66). Catalysed by XTP/dITP diphosphohydrolase: rdgB.
3'-AMP => Adenosine. 3'-AMP + H2O <=> Adenosine + Orthophosphate (R01562, EC 3.1.3.6). Catalysed by 5'/3'-nucleotidase: surE.
Guanosine 3'-phosphate => Guanosine. Guanosine 3'-phosphate + H2O <=> Guanosine + Orthophosphate (R02148, EC 3.1.3.6). Catalysed by 5'/3'-nucleotidase: surE.
